Phytohormone action > cytokinin > biosynthesis > cytokinin phosphoribohydrolase
Sorghum bicolor, MapMan bin assignment (PLAZA 5.0)

Identifier: 11.4.1.2
Parent bin: Phytohormone action > cytokinin > biosynthesis

Genes assigned to this bin (12):
LOC110430095, LOC8054124, LOC8055819, LOC8059168, LOC8059249, LOC8061078, LOC8067410, LOC8067448, LOC8074776, LOC8082460, Sobic.001G374200, Sobic.002G102900
